Cellular respiration > tricarboxylic acid cycle > succinyl-CoA ligase heterodimer > subunit alpha
Pisum sativum, MapMan bin assignment (PLAZA 5.0)

Identifier: 2.3.5.1
Parent bin: Cellular respiration > tricarboxylic acid cycle > succinyl-CoA ligase heterodimer

Genes assigned to this bin (1):
- Psat1g121920
